EMBL GEMs Tepidimonas taiwanensis VT154 175: Energy Metabolism
Organism: Tepidimonas taiwanensis VT154 175
4 reactions and 2 genes.
The model file names no subsystems; reactions are grouped by the subsystem or pathway that their identifiers have in BiGG, VMH, KEGG or MetaCyc, so a group may be only a fragment of its pathway.

- 3 H+ [cytosol] + Nicotinamide adenine dinucleotide - reduced [cytosol] + Ubiquinone [cytosol] → Nicotinamide adenine dinucleotide [cytosol] + 2 H+ [extracellular space] + Ubiquinol [cytosol]. NADH dehydrogenase, encoded by WP_043699155.1.
- 4 H+ [cytosol] + 0.5 O2 [cytosol] + 2 Ferrocytochrome C [cytosol] → H2O [cytosol] + 2 H+ [periplasm] + 2 Ferricytochrome c [cytosol]. Cytochrome-c oxidase (2 protons translocated) periplasm (EC 1.9.3.1), no gene assigned.
- Ferrocytochrome c C42H53FeN8O6S2 + Ferricytochrome c ⇌ Ferricytochrome b + Ferrocytochrome C in the cytosol. Cytochrome b Cytochrome c electron transfer, encoded by WP_043700180.1.
- Menaquinol 8 [cytosol] + 2 Ferricytochrome b [cytosol] → Menaquinone 8 [cytosol] + 2 H+ [periplasm] + 2 Ferrocytochrome c C42H53FeN8O6S2 [cytosol]. Cytochrome b Menaquinone oxidoreductase, no gene assigned.

Genes: WP_043700180.1, WP_043699155.1